A KEGG organism pathway
Organism: Pseudoalteromonas espejiana (Prokaryotes > Bacteria > other Gammaproteobacteria > Pseudoalteromonas)
Genes are placed on KEGG's reference pathway by orthology. The organism may not use every step.

[Reactions]
3-Chloro-2-methyldienelactone => 3-Chloro-2-methylmaleylacetate. 3-Chloro-2-methyldienelactone + H2O <=> 3-Chloro-2-methylmaleylacetate (R09220, EC 3.1.1.45). Catalysed by carboxymethylenebutenolidase: PESP_a1127.
2-Chloro-5-methyl-cis-dienelactone => 2-Chloro-5-methylmaleylacetate. 2-Chloro-5-methyl-cis-dienelactone + H2O <=> 2-Chloro-5-methylmaleylacetate (R09222, EC 3.1.1.45). Catalysed by carboxymethylenebutenolidase: PESP_a1127.

The pathway described above: Toluene degradation - Pseudoalteromonas espejiana
KEGG pathway pea00623
Class: Metabolism > Xenobiotics biodegradation and metabolism
